GDP-L-fucose biosynthesis via de novo pathway in Rhamnella rubrinervis

Class: Nucleotide-sugar biosynthesis. Proteins placed by automatic annotation (unreviewed entries).

Sub-pathway: GDP-L-fucose from GDP-alpha-D-mannose
Step 2 of 2: GDP-L-fucose synthase (EC 1.1.1.271). Genes: FNV43_RR03339 (A0A8K0HI83)
  GDP-beta-L-fucose + NADP(+) = GDP-4-dehydro-alpha-D-rhamnose + NADPH + H(+) [RHEA:18885]
